Bile acid biosynthesis in Bos taurus (part 2 of 2)
Subsystem of 9913 (GEMsforTrophicLevels), a genome-scale metabolic model of Bos taurus. It holds 223 reactions and 85 genes.

reaction | equation | compartment | EC | gene rule | PMID
Delta4-3-Oxosteroid 5Beta-Reductase | 4-cholesten-7alpha,27-diol-3-one + H+ + NADPH -> 5beta-cholestan-7alpha,27-diol-3-one + NADP+ | cytosol | 1.3.1.3 | AKR1D1 | 7508385
RE2632 | cholest-5-ene-3beta,7alpha,27-triol + H+ + 2 NADPH + 2 O2 -> 3 H2O + 2 NADP+ + 3beta,7alpha-dihydroxy-5-cholestenoate | cytosol | 2.1.1.13 | - | 9660774
RE1829 | NADP+ + 3beta,7alpha-dihydroxy-5-cholestenoate <-> H+ + NADPH + 7alpha-hydroxy-3-oxo-4-cholestenoic acid | cytosol | - | - | 9660774
HMR_1777 | 25-hydroxycholesterol + H+ + NADPH + O2 -> cholest-5-ene-3beta,7alpha,25-triol + H2O + NADP+ | endoplasmic reticulum | 1.14.13.100 | CYP7B1 | 10588945
HMR_1778 | 7alpha,25-dihydroxy-4-cholesten-3-one + H+ + NADH <-> cholest-5-ene-3beta,7alpha,25-triol + NAD+ | endoplasmic reticulum | - | HSD3B7 | -
HMR_1787 | 26-hydroxycholesterol + NAD+ -> 7alpha-hydroxycholest-4-en-3-one + H+ + NADH | endoplasmic reticulum | - | - | -
HMR_1790 | 26-hydroxycholesterol + NADP+ <-> 3beta-hydroxy-5-cholestenal + H+ + NADPH | mitochondria | 1.14.13.15 | CYP27A1 | 9660774
HMR_1792 | 3beta-hydroxy-5-cholestenal + H2O + NADP+ <-> 3beta-hydroxy-5-cholestene-27-oate + 2 H+ + NADPH | mitochondria | 1.14.13.15 | CYP27A1 | 9660774
HMR_1794 | 3beta-hydroxy-5-cholestene-27-oate + H+ + NADPH + O2 -> 3beta,7alpha-dihydroxy-5-cholestenoate + H2O + NADP+ | mitochondria | 1.14.13.15 | CYP27A1 | 9660774
HMR_1796 | 3beta,7alpha-dihydroxy-5-cholestenoate + NADP+ -> 7alpha-hydroxy-3-oxo-4-cholestenoic acid + H+ + NADPH | mitochondria | 1.14.13.15 | CYP27A1 | 9660774
HMR_1797 | 26-hydroxycholesterol + H+ + NADPH + O2 -> cholest-5-ene-3beta,7alpha,27-triol + H2O + NADP+ | cytosol | 1.14.13.- | CYP27A1 or ENSBTAG00000018365 | 11181760, 11067870, 11454857
HMR_1798 | 26-hydroxycholesterol + H+ + NADPH + O2 -> cholest-5-ene-3beta,7alpha,27-triol + H2O + NADP+ | mitochondria | 1.14.13.- | CYP27A1 or ENSBTAG00000018365 | 11181760, 11067870, 11454857
HMR_1800 | cholest-5-ene-3beta,7alpha,27-triol + H+ + 2 NADPH + 2 O2 -> 3beta,7alpha-dihydroxy-5-cholestenoate + 3 H2O + 2 NADP+ | mitochondria | 1.14.13.15 | CYP27A1 | 9660774
HMR_1810 | 5beta-cholestan-3alpha,7alpha,12alpha-triol + H+ + NADPH + O2 -> 5beta-cholestane-3alpha,7alpha,12alpha,25-tetrol + H2O + NADP+ | endoplasmic reticulum | 1.14.13.67 | CYP3A28 or ENSBTAG00000052665 or ENSBTAG00000053645 or ENSBTAG00000054260 | 11454857, 9931427, 10706592
HMR_1811 | 5beta-cholestane-3alpha,7alpha,12alpha,25-tetrol + H+ + NADPH + O2 -> 5beta-cholestane-3alpha,7alpha,12alpha,24s,25-pentol + H2O + NADP+ | endoplasmic reticulum | 1.14.13.15 | CYP27A1 | 11454857
HMR_1813 | 3alpha,7alpha,12alpha,25-tetrahydroxy-5beta-cholestane-24-one + H+ + NADPH <-> 5beta-cholestane-3alpha,7alpha,12alpha,24s,25-pentol + NADP+ | endoplasmic reticulum | 1.1.1.- | HSD11B1L or HSD3B7 or BDH2 or HSD11B2 or HSD17B11 or CTBP1 or HSD17B14 or RDH12 or SDR42E2 or HTATIP2 or SDR9C7 or WWOX or ADH5 or MDH1B or SDR42E1 or SDR16C5 or RDH10 or HSD17B8 or CBR4 or RDH14 or RDH13 | 9931427, 10706592
HMR_1815 | 5beta-cholestane-3alpha,7alpha,12alpha,25-tetrol + H+ + NADPH + O2 -> 5beta-cholestane-3alpha,7alpha,12alpha,23,25-pentol + H2O + NADP+ | endoplasmic reticulum | 1.14.13.67 | CYP3A28 or ENSBTAG00000052665 or ENSBTAG00000053645 or ENSBTAG00000054260 | 10706592, 11454857, 9931427
HMR_1817 | 5beta-cholestane-3alpha,7alpha,12alpha,25-tetrol + H+ + NADPH + O2 -> 5beta-cholestane-3alpha,7alpha,12alpha,24r,25-pentol + H2O + NADP+ | endoplasmic reticulum | 1.14.13.67 | CYP3A28 or ENSBTAG00000052665 or ENSBTAG00000053645 or ENSBTAG00000054260 | 11454857, 9931427, 10706592
HMR_1819 | 5beta-cholestane-3alpha,7alpha,12alpha,25-tetrol + H+ + NADPH + O2 -> 5beta-cholestane-3alpha,7alpha,12alpha,25,27-pentol + H2O + NADP+ | endoplasmic reticulum | 1.14.13.67 | CYP3A28 or ENSBTAG00000052665 or ENSBTAG00000053645 or ENSBTAG00000054260 | 11454857, 9931427, 10706592
HMR_1831 | cholate + H2O + NADP+ -> 3alpha,12alpha-dihydroxy-5beta-cholanate + H+ + NADPH + O2 | endoplasmic reticulum | 1.14.13.17 | CYP7A1 | 12393855, 11344576
HMR_1833 | 3alpha,12alpha-dihydroxy-5beta-cholanate + ATP + CoA <-> AMP + deoxycholoyl-CoA + PPi | endoplasmic reticulum | 6.2.1.7 | SLC27A2 or SLC27A5 | 6639941
Lithocholic acid 1beta-hydroxylase | 2 H+ + lithocholate + NADPH + O2 -> H2O + hyodeoxycholate + NADP+ | cytosol | 1.14.13.97 | CYP3A28 or ENSBTAG00000052665 or ENSBTAG00000053645 or ENSBTAG00000054260 | -
UDP-Glucuronosyltransferase (UGT) cytosolic (hyodeoxycholic acid) | hyodeoxycholate + UDP-glucuronate -> H+ + UDP + Hyodeoxycholic acid-24glucuronide, HDCA-24G | cytosol | 2.4.1.17 | UGT2A1 | 10529008, 8244999, 21995321, 23756265
UDP-Glucuronosyltransferase (UGT) cytosolic (hyodeoxycholic acid) | hyodeoxycholate + UDP-glucuronate -> H+ + UDP + Hyodeoxycholic acid-6glucuronide, HDCA-6G | cytosol | 2.4.1.17 | UGT2A1 | 10529008, 8244999, 23756265
HMR_10121 | ATP + CoA + hyodeoxycholate -> AMP + H+ + PPi + hyodeoxycholoyl-CoA | cytosol | 6.2.1.7 | - | -
HMR_10122 | H2O + hyodeoxycholoyl-CoA -> CoA + hyodeoxycholate | cytosol | - | - | -
HMR_10123 | taurine + hyodeoxycholoyl-CoA -> CoA + H+ + tauro-hyodeoxycholic acid | cytosol | - | - | -
HMR_10124 | glycine + hyodeoxycholoyl-CoA -> CoA + H+ + glycohyodeoxycholic acid | cytosol | - | - | -
HMR_1839 | H+ + lithocholate + NADPH + O2 -> 3alpha,12alpha-dihydroxy-5beta-cholanate + H2O + NADP+ | cytosol | 1.14.13.95 | ENSBTAG00000034106 | 11980911
HMR_1840 | H+ + lithocholate + NADPH + O2 -> 3alpha,12alpha-dihydroxy-5beta-cholanate + H2O + NADP+ | endoplasmic reticulum | 1.14.13.95 | ENSBTAG00000034106 | 11980911
HMR_1846 | glycolithocholate + PAPS -> H+ + PAP + sulfoglycolithocholate | cytosol | 2.8.2.14 | SULT2A1 or LOC514658 | -
HMR_3908 | cysteine + O2 -> 3-sulfinoalanine + 2 H+ | cytosol | 1.13.11.20 | CDO1 | 7524679
HMR_3910 | 3-sulfinoalanine + 2 H+ -> CO2 + hypotaurine | cytosol | 4.1.1.15, 4.1.1.29 | GAD1 or CSAD or GAD2 | 1516767, 6128735, 6956856
HMR_3911 | H+ + NADH + taurine <-> H2O + hypotaurine + NAD+ | cytosol | 1.8.1.3 | - | 13979247, 16680556, 7295801
HMR_8759 | 2 hypotaurine + O2 -> 2 taurine | cytosol | - | - | -
HMR_10093 | taurine + alpha-muricholoyl-CoA -> CoA + H+ + tauro-alpha-muricholic acid | cytosol | - | - | 12810727, 6884990
HMR_10096 | taurine + beta-muricholoyl-CoA -> CoA + H+ + tauro-beta-muricholic acid | cytosol | - | - | 12810727, 6884990
HMR_10099 | taurine + omega-muricholoyl-CoA -> CoA + H+ + tauro-omega-muricholic acid | cytosol | - | - | 12810727, 6884990
HMR_10107 | taurine + hyocholoyl-CoA -> CoA + H+ + taurohyocholic acid | cytosol | - | - | 12810727, 6884990
HMR_10113 | taurine + dehydrocholoyl-CoA -> CoA + H+ + taurodehydrocholic acid | cytosol | - | - | 12810727, 6884990
HMR_10130 | taurine + ursodeoxycholoyl-CoA -> CoA + tauroursodeoxycholate | cytosol | - | - | -
Transport of Bile Acid, Tauroursodeoxycholate, Active Transport | ATP [cytosol] + H2O [cytosol] + tauroursodeoxycholate [cytosol] -> ADP [cytosol] + H+ [cytosol] + Pi [cytosol] + tauroursodeoxycholate [extracellular] | several | - | ABCC11 or ABCC3 or ABCB11 | 19498215
Tauroursodeoxycholic acid sulfotransferase | PAPS + tauroursodeoxycholate -> H+ + PAP + Tauroursodeoxycholic acid 3-sulfate | cytosol | 2.8.2.14 | SULT2A1 or LOC514658 | 16949895, 19131563, 25210150
HMR_8063 | 2 3-sulfinoalanine + 2 H+ + O2 -> 2 L-cysteate | cytosol | - | - | -
HMR_8065 | H+ + L-cysteate -> CO2 + taurine | cytosol | 4.1.1.15, 4.1.1.29 | GAD1 or CSAD or GAD2 | -
HMR_4679 | cysteamine + O2 -> H+ + hypotaurine | cytosol | 1.13.11.19 | ADO | 17153586, 17581819, 3657558
HMR_8064 | 2 3-sulfinoalanine + 2 H+ + O2 -> 2 L-cysteate | mitochondria | - | - | -
Cytochrome P450, Family 46, Subfamily A, Polypeptide 1 | cholesterol + H+ + NADPH + O2 -> H2O + NADP+ + 24-hydroxycholesterol | endoplasmic reticulum | 1.14.13.98 | CYP46A1 | -
Oxysterol 7-Alpha-Hydroxylase | H+ + NADPH + O2 + 24-hydroxycholesterol -> H2O + NADP+ + cholest-5-ene-3beta,7alpha,24(S)-triol | endoplasmic reticulum | 1.14.13.15 | CYP39A1 | -
Oxysterol 7Alpha-Hydroxylase | 26-hydroxycholesterol + H+ + NADPH + O2 -> H2O + NADP+ + cholest-5-ene-3beta,7alpha,27-triol | endoplasmic reticulum | 1.14.13.17 | CYP7B1 | -
Steroid Delta-Isomerase | NAD+ + 7alpha-hydroxycholesterol <-> 7alpha-hydroxycholest-4-en-3-one + H+ + NADH | cytosol | 5.3.3.1 | - | 10599696, 11067870, 11454857, 1401999
HMR_1673 | 7alpha-hydroxycholest-4-en-3-one + H+ + NADPH -> 7alpha-hydroxy-5beta-cholestan-3-one + NADP+ | cytosol | 1.3.1.3, 1.3.99.6 | AKR1D1 | 7508385
Quinine 3-Monooxygenase | 5beta-cholestan-3alpha,7alpha,12alpha-triol + H+ + NADPH + O2 -> H2O + NADP+ + 5beta-cholestane-3alpha,7alpha,12alpha,25-tetrol | cytosol | 1.14.13.67 | - | 10706592, 11454857, 9931427
Quinine 3-Monooxygenase | H+ + NADPH + O2 + 5beta-cholestane-3alpha,7alpha,12alpha,25-tetrol -> H2O + NADP+ + 5beta-cholestane-3alpha,7alpha,12alpha,23,25-pentol | cytosol | 1.14.13.67 | - | 10706592, 11454857, 9931427
Quinine 3-Monooxygenase | H+ + NADPH + O2 + 5beta-cholestane-3alpha,7alpha,12alpha,25-tetrol -> H2O + NADP+ + 5beta-cholestane-3alpha,7alpha,12alpha,24r,25-pentol | cytosol | 1.14.13.67 | - | 10706592, 11454857, 9931427
Quinine 3-Monooxygenase | H+ + NADPH + O2 + 5beta-cholestane-3alpha,7alpha,12alpha,25-tetrol -> H2O + NADP+ + 5beta-cholestane-3alpha,7alpha,12alpha,25,27-pentol | cytosol | 1.14.13.67 | - | 10706592, 11454857, 9931427
3Alpha-Hydroxysteroid 3-Dehydrogenase (Si-Specific) | 5beta-cholestane-3alpha,7alpha-diol + 2 NADP+ <-> 2 H+ + 2 NADPH + 7alpha-hydroxycholest-4-en-3-one | mitochondria | 1.1.1.50 | - | 11454857
RE2814 | 26-hydroxycholesterol + NAD+ <-> H+ + NADH + 7alpha-hydroxycholest-4-en-3-one | mitochondria | 3.5.1.14 | - | -
RE1826 | 5beta-cholestane-3alpha,7alpha-diol + H+ + NADPH + O2 -> H2O + NADP+ + 5beta-cholestane-3alpha,7alpha,27-triol | cytosol | 1.1.1.1 | - | 11454857
RE1804 | NAD+ + 5beta-cholestane-3alpha,7alpha,27-triol <-> 3alpha,7alpha-dihydroxy-5beta-cholestan-26-al + H+ + NADH | cytosol | 1.5.3.11 | - | 9660774
HMR_1692 | 3alpha,7alpha-dihydroxy-5beta-cholestan-26-al + H2O + NAD+ <-> 3alpha,7alpha-dihydroxy-5beta-cholestanate + 2 H+ + NADH | cytosol | 1.2.1.3 | ALDH2 or ALDH7A1 or ALDH9A1 or ALDH1B1 or ALDH3A2 | 11182138, 8155713, 9538213
HMR_1697 | 3alpha,7alpha-dihydroxy-5beta-cholestanate + ATP + CoA -> 25(R)DHCA-CoA + AMP + PPi | cytosol | 6.2.1.28, 6.2.1.7 | SLC27A2 or SLC27A5 | 10479480, 10749848, 11980911
Propionyl Coenzyme A C2-Trimethyltridecanoyltransferase | 25(R)DHCA-CoA + CoA + O2 -> chenodeoxycholoyl-CoA + H2O + propanoyl-CoA | cytosol | 2.3.1.154 | - | 10706581
HMR_1718 | chenodeoxycholoyl-CoA + H2O -> chenodiol + CoA + H+ | cytosol | 3.1.2.2 | LOC512541 or ENSBTAG00000009788 or ENSBTAG00000010270 or DNAL1 or ACOT7 or ACOT2 | 11673457, 11454857, 10944470, 10817395
HMR_1726 | AMP + chenodeoxycholoyl-CoA + PPi <-> ATP + chenodiol + CoA | cytosol | 6.2.1.7 | SLC27A2 or SLC27A5 | 10749848, 10884298, 15026425, 438652, 6173037
HMR_1729 | chenodiol + PAPS -> H+ + PAP + sulfochenodeoxycholate | cytosol | 2.8.2.14 | SULT2A1 or LOC514658 | -
HMR_1730 | H2O + sulfochenodeoxycholate -> chenodiol + H+ + sulfate | cytosol | 3.1.6.2 | ENSBTAG00000020789 | 1606923, 10049998
RE1807 | 3alpha,7alpha-dihydroxy-5beta-cholestan-26-al + H2O + NADP+ <-> 3alpha,7alpha-dihydroxy-5beta-cholestanate + 2 H+ + NADPH | cytosol | 5.3.3.8 | - | 9660774
RE1827 | 26-hydroxycholesterol + NADP+ <-> H+ + NADPH + 3beta-hydroxy-5-cholestenal | cytosol | 5.3.3.1 | - | 9660774
RE1830 | H2O + NADP+ + 3beta-hydroxy-5-cholestenal <-> 2 H+ + NADPH + 3beta-hydroxy-5-cholestene-27-oate | cytosol | 1.14.13.67 | - | 9660774
RE1828 | H+ + NADPH + O2 + 3beta-hydroxy-5-cholestene-27-oate -> H2O + NADP+ + 3beta,7alpha-dihydroxy-5-cholestenoate | cytosol | - | - | 9660774
RE2633 | NADP+ + 5beta-cholestane-3alpha,7alpha,12alpha,24s,25-pentol <-> H+ + NADPH + 3alpha,7alpha,12alpha,25-tetrahydroxy-5beta-cholestane-24-one | cytosol | 1.11.1.7 | - | 10706592, 9931427
Aldehyde Dehydrogenase (NAD+) | 3alpha,7alpha,12alpha-trihydroxy-5beta-cholestanate + 2 H+ + NADH <-> H2O + NAD+ + 3alpha,7alpha,12alpha-trihydroxy-5beta-cholestan-27-al | endoplasmic reticulum | 1.2.1.3 | ALDH3A1 or ALDH3A2 | 1591235
Formation of 7-Ketolithocholate | H+ + NADPH + O2 + Chenodeoxycholate -> 2 H2O + NADP+ + 7-Ketolithocholate | cytosol | - | - | 11344576, 6631218
Formation of Ursodeoxycholate | H+ + NADPH + 7-Ketolithocholate -> NADP+ + ursodeoxycholate | cytosol | - | - | 11344576, 6631218
Formation of Ursodeoxycholyl Coa | ATP + CoA + ursodeoxycholate -> AMP + PPi + Ursodeoxycholyl Coenzyme A | cytosol | - | - | 11344576, 6631218
Ursodeoxycholic acid sulfotransferase | PAPS + ursodeoxycholate -> H+ + PAP + Ursodeoxycholic acid 3-sulfate | cytosol | 2.8.2.14 | SULT2A1 or LOC514658 | 16949895, 19131563, 25210150
HMR_10128 | ATP + CoA + ursodeoxycholate -> AMP + PPi + ursodeoxycholoyl-CoA | cytosol | - | - | -
HMR_10129 | H2O + ursodeoxycholoyl-CoA -> CoA + H+ + ursodeoxycholate | cytosol | - | - | -
HMR_10131 | glycine + ursodeoxycholoyl-CoA -> CoA + glycoursodeoxycholate | cytosol | - | - | -
Transport of Bile Acid, Glycoursodeoxycholate, Active Transport | ATP [cytosol] + glycoursodeoxycholate [cytosol] + H2O [cytosol] -> ADP [cytosol] + glycoursodeoxycholate [extracellular] + H+ [cytosol] + Pi [cytosol] | several | - | ABCC11 or ABCC3 or ABCB11 | 19498215
Glycoursodeoxycholic acid sulfotransferase | glycoursodeoxycholate + PAPS -> H+ + PAP + Glycoursodeoxycholic acid 3-sulfate | cytosol | 2.8.2.14 | SULT2A1 or LOC514658 | 16949895, 19131563, 25210150
3-dehydro-chenodehydroxycholic acid formation | H+ + NADPH + O2 + Chenodeoxycholate -> 2 H2O + NADP+ + 3-Dehydrochenodeoxychollyc acid; 7oxo-3alpha-hydroxy-5beta-cholan-24-oic acid | cytosol | 1.14.13.97 | CYP3A28 or ENSBTAG00000052665 or ENSBTAG00000053645 or ENSBTAG00000054260 | 15708356, 17263554
3-dehydro-lithocholic acid formation | H+ + lithocholate + NADPH + O2 -> 2 H2O + NADP+ + 3-dehydro-Lithocholate | cytosol | 1.14.13.97 | CYP3A28 or ENSBTAG00000052665 or ENSBTAG00000053645 or ENSBTAG00000054260 | 15708356, 17263554
UDP-Glucuronosyltransferase (UGT) cytosolic (chenodeoxycholic acid) | UDP-glucuronate + Chenodeoxycholate -> UDP + Chenodeoxycholic acid-24glucuronide, CDCA-24G | cytosol | 2.4.1.17 | UGT2A1 | 17058234, 23756265, 25210150
UDP-Glucuronosyltransferase (UGT) (chenodeoxycholic acid) | UDP-glucuronate + Chenodeoxycholate -> UDP + Chenodeoxycholic acid-24glucuronide, CDCA-24G | endoplasmic reticulum | 2.4.1.17 | UGT2A1 | 17058234, 23756265, 25210150
UDP-Glucuronosyltransferase (UGT) cytosolic (chenodeoxycholic acid) | UDP-glucuronate + Chenodeoxycholate -> UDP + Chenodeoxycholic acid-3glucuronide, CDCA-3G | cytosol | 2.4.1.17 | UGT2A1 | 17058234, 23756265, 25210150, 16749861, 10529008
UDP-Glucuronosyltransferase (UGT) ER (chenodeoxycholic acid) | UDP-glucuronate + Chenodeoxycholate -> UDP + Chenodeoxycholic acid-3glucuronide, CDCA-3G | endoplasmic reticulum | 2.4.1.17 | UGT2A1 | 17058234, 23756265, 25210150, 16749861, 10529008
Chenodeoxycholic acid 6alpha-hydroxylase | H+ + NADPH + O2 + Chenodeoxycholate -> H2O + NADP+ + Hyocholic acid; gamma-Muricholate | cytosol | 1.14.13.97 | CYP3A28 or ENSBTAG00000052665 or ENSBTAG00000053645 or ENSBTAG00000054260 | 10216279, 17263554
UDP-Glucuronosyltransferase (UGT) cytosolic (hyocholic acid) | UDP-glucuronate + Hyocholic acid; gamma-Muricholate -> UDP + Hyocholic acid-24glucuronide, HCA-24G | cytosol | 2.4.1.17 | UGT2A1 | 10529008, 8244999, 21995321, 23756265
Glycocholic acid sulfotransferase | glycocholate + PAPS -> H+ + PAP + Glycocholic acid 3-sulfate | cytosol | 2.8.2.14 | SULT2A1 or LOC514658 | 16949895, 19131563, 25210150
Glycochenodeoxycholic acid sulfotransferase | glycochenodeoxycholate + PAPS -> H+ + PAP + Glycochenodeoxycholic acid 3-sulfate | cytosol | 2.8.2.14 | SULT2A1 or LOC514658 | 16949895, 19131563, 25210150
UDP-Glucuronosyltransferase (UGT) (hyocholic acid) | UDP-glucuronate + Hyocholic acid; gamma-Muricholate -> UDP + Hyocholic acid-24glucuronide, HCA-24G | endoplasmic reticulum | 2.4.1.17 | UGT2A1 | 10529008, 8244999, 21995321, 23756265
UDP-Glucuronosyltransferase (UGT) (hyodeoxycholic acid) | UDP-glucuronate + hyodeoxycholate -> H+ + UDP + Hyodeoxycholic acid-24glucuronide, HDCA-24G | endoplasmic reticulum | 2.4.1.17 | UGT2A1 | 10529008, 8244999, 21995321, 23756265
UDP-Glucuronosyltransferase (UGT) ER (hyodeoxycholic acid) | UDP-glucuronate + hyodeoxycholate -> H+ + UDP + Hyodeoxycholic acid-6glucuronide, HDCA-6G | endoplasmic reticulum | 2.4.1.17 | UGT2A1 | 10529008, 8244999, 23756265
UDP-Glucuronosyltransferase (UGT) cytosolic (lithocholic acid) | lithocholate + UDP-glucuronate -> UDP + Lithocholic acid-24glucuronide, CDCA-24G | cytosol | 2.4.1.17 | UGT2A1 | 17058234, 23756265, 25210150
UDP-Glucuronosyltransferase (UGT) ER (lithocholic acid) | lithocholate + UDP-glucuronate -> UDP + Lithocholic acid-24glucuronide, CDCA-24G | endoplasmic reticulum | 2.4.1.17 | UGT2A1 | 17058234, 23756265, 25210150
UDP-Glucuronosyltransferase (UGT) cytosolic (lithocholic acid) | lithocholate + UDP-glucuronate -> UDP + Lithocholic acid-3glucuronide, CDCA-3G | cytosol | 2.4.1.17 | UGT2A1 | 17058234, 23756265, 25210150, 16749861, 10529008, 21995321
UDP-Glucuronosyltransferase (UGT) ER (lithocholic acid) | lithocholate + UDP-glucuronate -> UDP + Lithocholic acid-3glucuronide, CDCA-3G | endoplasmic reticulum | 2.4.1.17 | UGT2A1 | 17058234, 23756265, 25210150, 16749861, 10529008, 21995321
Lithocholic acid sulfotransferase | lithocholate + PAPS -> H+ + PAP + Lithocholic acid 3-sulfate | cytosol | 2.8.2.14 | SULT2A1 or LOC514658 | 16949895, 19131563, 25210150
Taurocholic acid sulfotransferase | PAPS + taurocholate -> H+ + PAP + Taurocholic acid 3-sulfate | cytosol | 2.8.2.14 | SULT2A1 or LOC514658 | 16949895, 19131563, 25210150
Taurochenodeoxycholic acid 6alpha-hydroxylase | NADPH + O2 + taurochenodeoxycholate -> H2O + NADP+ + Taurohyocholic acid; N-(3alpha,6alpha,7alpha-Trihydroxy-5beta-cholan-24-oyl)taurine | cytosol | 1.14.13.97 | CYP3A28 or ENSBTAG00000052665 or ENSBTAG00000053645 or ENSBTAG00000054260 | 10216279, 17263554
Taurochenodeoxycholic acid sulfotransferase | PAPS + taurochenodeoxycholate -> H+ + PAP + Taurochenodeoxycholic acid 3-sulfate | cytosol | 2.8.2.14 | SULT2A1 or LOC514658 | 16949895, 19131563, 25210150
Taurodeoxycholic acid sulfotransferase | PAPS + taurodeoxycholate -> H+ + PAP + Taurodeoxycholic acid 3-sulfate | cytosol | 2.8.2.14 | SULT2A1 or LOC514658 | 16949895, 19131563, 25210150
HMR_10080 | ATP + CoA + alpha-muricholic acid -> AMP + PPi + alpha-muricholoyl-CoA | cytosol | - | - | 17404808, 19498215
HMR_10092 | H2O + alpha-muricholoyl-CoA -> CoA + H+ + alpha-muricholic acid | cytosol | - | - | 12810727, 6884990
HMR_10094 | ATP + CoA + beta-muricholic acid -> AMP + PPi + beta-muricholoyl-CoA | cytosol | 6.2.1.7 | - | 12810727, 6884990
HMR_10095 | H2O + beta-muricholoyl-CoA -> CoA + H+ + beta-muricholic acid | cytosol | - | - | 12810727, 6884990
HMR_10097 | ATP + CoA + omega-muricholic acid -> AMP + PPi + omega-muricholoyl-CoA | cytosol | 6.2.1.7 | - | 12810727, 6884990
HMR_10098 | H2O + omega-muricholoyl-CoA -> CoA + H+ + omega-muricholic acid | cytosol | - | - | 12810727, 6884990
HMR_10105 | ATP + CoA + hyocholic acid -> AMP + PPi + hyocholoyl-CoA | cytosol | 6.2.1.7 | - | 12810727, 6884990
HMR_10106 | H2O + hyocholoyl-CoA -> CoA + H+ + hyocholic acid | cytosol | - | - | 12810727, 6884990
HMR_10108 | glycine + hyocholoyl-CoA -> CoA + H+ + glycohyocholic acid | cytosol | - | - | 12810727, 6884990
HMR_10111 | ATP + CoA + dehydrocholic acid -> AMP + PPi + dehydrocholoyl-CoA | cytosol | 6.2.1.7 | - | 12810727, 6884990
HMR_10112 | H2O + dehydrocholoyl-CoA -> CoA + H+ + dehydrocholic acid | cytosol | - | - | 12810727, 6884990
HMR_10114 | glycine + dehydrocholoyl-CoA -> CoA + H+ + glycodehydrocholic acid | cytosol | - | - | 12810727, 6884990